Organism: Capsicum annuum
Source: MapMan bin assignment (PLAZA 5.0)

Genes assigned to this bin (1):
- CAN.G388.31

MapMan bin: Amino acid metabolism > biosynthesis > shikimate family > shikimate pathway > 5-enolpyruvyl-shikimate 3-phosphate (EPSP) synthase
Identifier: 4.1.5.1.5
Parent bin: Amino acid metabolism > biosynthesis > shikimate family > shikimate pathway
